Organism: Elaeis guineensis
Source: PlantRegMap
Method: promoter scan with the factor's binding motif, no further support

Genes with the motif in their promoter (710):
atpF, LOC105031936, LOC105031982, LOC105032044, LOC105032060, LOC105032098, LOC105032118, LOC105032140, LOC105032189, LOC105032249, LOC105032268, LOC105032308, LOC105032343, LOC105032358, LOC105032369, LOC105032373, LOC105032399, LOC105032412, LOC105032536, LOC105032609, LOC105032742, LOC105032770, LOC105032816, LOC105032922, LOC105032979,
LOC105033019, LOC105033068, LOC105033114, LOC105033143, LOC105033145, LOC105033220, LOC105033236, LOC105033321, LOC105033325, LOC105033505, LOC105033557, LOC105033599, LOC105033608, LOC105033684, LOC105033732, LOC105033831, LOC105033921, LOC105033922, LOC105033950, LOC105033972, LOC105033973, LOC105033986, LOC105034114, LOC105034159, LOC105034175,
LOC105034223, LOC105034394, LOC105034447, LOC105034460, LOC105034523, LOC105034555, LOC105034604, LOC105034711, LOC105034721, LOC105034819, LOC105034860, LOC105034897, LOC105034900, LOC105034969, LOC105034970, LOC105034994, LOC105035026, LOC105035037, LOC105035231, LOC105035308, LOC105035406, LOC105035469, LOC105035516, LOC105035611, LOC105035614,
LOC105035877, LOC105036122, LOC105036128, LOC105036129, LOC105036155, LOC105036197, LOC105036250, LOC105036265, LOC105036277, LOC105036331, LOC105036346, LOC105036364, LOC105036378, LOC105036409, LOC105036414, LOC105036448, LOC105036486, LOC105036525, LOC105036671, LOC105036677, LOC105036687, LOC105036688, LOC105036694, LOC105036696, LOC105036759,
LOC105036770, LOC105036846, LOC105036870, LOC105036893, LOC105036920, LOC105036947, LOC105036983, LOC105037054, LOC105037072, LOC105037181, LOC105037199, LOC105037206, LOC105037218, LOC105037357, LOC105037364, LOC105037437, LOC105037543, LOC105037681, LOC105037753, LOC105037785, LOC105037808, LOC105037924, LOC105037928, LOC105037955, LOC105037993,
LOC105038003, LOC105038098, LOC105038127, LOC105038164, LOC105038238, LOC105038304, LOC105038358, LOC105038387, LOC105038399, LOC105038402, LOC105038432, LOC105038439, LOC105038461, LOC105038479, LOC105038481, LOC105038523, LOC105038587, LOC105038604, LOC105038654, LOC105038681, LOC105038746, LOC105038770, LOC105038779, LOC105038812, LOC105038825,
LOC105038831, LOC105038846, LOC105038854, LOC105038905, LOC105038930, LOC105038994, LOC105039010, LOC105039027, LOC105039052, LOC105039176, LOC105039177, LOC105039208, LOC105039239, LOC105039251, LOC105039308, LOC105039322, LOC105039336, LOC105039393, LOC105039454, LOC105039464, LOC105039524, LOC105039560, LOC105039581, LOC105039627, LOC105039654,
LOC105039676, LOC105039695, LOC105039758, LOC105039795, LOC105039815, LOC105039854, LOC105039906, LOC105039935, LOC105040024, LOC105040052, LOC105040077, LOC105040089, LOC105040122, LOC105040149, LOC105040214, LOC105040252, LOC105040261, LOC105040302, LOC105040306, LOC105040317, LOC105040370, LOC105040438, LOC105040463, LOC105040499, LOC105040548,
LOC105040607, LOC105040701, LOC105040712, LOC105040734, LOC105040749, LOC105040820, LOC105040857, LOC105040896, LOC105040913, LOC105040943, LOC105041053, LOC105041094, LOC105041113, LOC105041118, LOC105041196, LOC105041206, LOC105041227, LOC105041242, LOC105041292, LOC105041344, LOC105041361, LOC105041493, LOC105041543, LOC105041630, LOC105041660,
LOC105041664, LOC105041782, LOC105041820, LOC105041826, LOC105041828, LOC105041851, LOC105041932, LOC105041953, LOC105042014, LOC105042019, LOC105042069, LOC105042147, LOC105042156, LOC105042161, LOC105042175, LOC105042177, LOC105042218, LOC105042257, LOC105042258, LOC105042312, LOC105042361, LOC105042382, LOC105042404, LOC105042407, LOC105042408,
LOC105042423, LOC105042473, LOC105042547, LOC105042576, LOC105042579, LOC105042593, LOC105042669, LOC105042677, LOC105042705, LOC105042731, LOC105042819, LOC105042860, LOC105042870, LOC105042882, LOC105042914, LOC105042921, LOC105043019, LOC105043094, LOC105043150, LOC105043203, LOC105043311, LOC105043347, LOC105043415, LOC105043436, LOC105043448,
LOC105043453, LOC105043473, LOC105043509, LOC105043512, LOC105043514, LOC105043549, LOC105043552, LOC105043663, LOC105043686, LOC105043691, LOC105043725, LOC105043747, LOC105043752, LOC105043780, LOC105043819, LOC105043821, LOC105043833, LOC105043868, LOC105043960, LOC105044126, LOC105044199, LOC105044209, LOC105044274, LOC105044357, LOC105044376,
LOC105044389, LOC105044394, LOC105044404, LOC105044421, LOC105044473, LOC105044502, LOC105044518, LOC105044519, LOC105044539, LOC105044637, LOC105044670, LOC105044688, LOC105044717, LOC105044739, LOC105044780, LOC105044822, LOC105045028, LOC105045068, LOC105045071, LOC105045078, LOC105045154, LOC105045207, LOC105045217, LOC105045346, LOC105045353,
LOC105045408, LOC105045421, LOC105045436, LOC105045466, LOC105045507, LOC105045572, LOC105045595, LOC105045663, LOC105045754, LOC105045763, LOC105045833, LOC105045891, LOC105045920, LOC105045951, LOC105045968, LOC105045989, LOC105046032, LOC105046033, LOC105046049, LOC105046144, LOC105046157, LOC105046166, LOC105046220, LOC105046259, LOC105046355,
LOC105046384, LOC105046387, LOC105046430, LOC105046456, LOC105046490, LOC105046582, LOC105046604, LOC105046631, LOC105046640, LOC105046734, LOC105046831, LOC105046925, LOC105046942, LOC105047036, LOC105047043, LOC105047200, LOC105047215, LOC105047228, LOC105047330, LOC105047359, LOC105047422, LOC105047432, LOC105047463, LOC105047515, LOC105047527,
LOC105047673, LOC105047677, LOC105047682, LOC105047686, LOC105047727, LOC105047741, LOC105047760, LOC105047817, LOC105047839, LOC105047877, LOC105047886, LOC105047948, LOC105047961, LOC105047982, LOC105048029, LOC105048097, LOC105048166, LOC105048282, LOC105048297, LOC105048331, LOC105048367, LOC105048399, LOC105048407, LOC105048444, LOC105048521,
LOC105048695, LOC105048761, LOC105048811, LOC105048865, LOC105048893, LOC105048901, LOC105048908, LOC105048913, LOC105048937, LOC105048981, LOC105048986, LOC105049010, LOC105049022, LOC105049136, LOC105049153, LOC105049197, LOC105049222, LOC105049256, LOC105049267, LOC105049286, LOC105049348, LOC105049470, LOC105049526, LOC105049638, LOC105049665,
LOC105049674, LOC105049733, LOC105049767, LOC105049895, LOC105049899, LOC105049941, LOC105049974, LOC105049983, LOC105049995, LOC105049998, LOC105050108, LOC105050125, LOC105050140, LOC105050246, LOC105050300, LOC105050322, LOC105050362, LOC105050395, LOC105050478, LOC105050542, LOC105050555, LOC105050753, LOC105050761, LOC105050779, LOC105050928,
LOC105050940, LOC105050952, LOC105051039, LOC105051049, LOC105051056, LOC105051105, LOC105051147, LOC105051200, LOC105051236, LOC105051334, LOC105051381, LOC105051409, LOC105051499, LOC105051514, LOC105051575, LOC105051581, LOC105051596, LOC105051626, LOC105051639, LOC105051653, LOC105051667, LOC105051724, LOC105051772, LOC105051808, LOC105051890,
LOC105051905, LOC105052006, LOC105052019, LOC105052023, LOC105052047, LOC105052088, LOC105052091, LOC105052189, LOC105052198, LOC105052214, LOC105052265, LOC105052296, LOC105052312, LOC105052383, LOC105052389, LOC105052444, LOC105052447, LOC105052610, LOC105052651, LOC105052673, LOC105052683, LOC105052738, LOC105052859, LOC105052903, LOC105052982,
LOC105053028, LOC105053057, LOC105053081, LOC105053100, LOC105053124, LOC105053132, LOC105053226, LOC105053232, LOC105053245, LOC105053270, LOC105053284, LOC105053315, LOC105053324, LOC105053336, LOC105053378, LOC105053425, LOC105053542, LOC105053604, LOC105053605, LOC105053637, LOC105053697, LOC105053731, LOC105053809, LOC105053810, LOC105053828,
LOC105053863, LOC105053902, LOC105053990, LOC105053992, LOC105053996, LOC105054123, LOC105054185, LOC105054186, LOC105054188, LOC105054192, LOC105054306, LOC105054337, LOC105054347, LOC105054381, LOC105054431, LOC105054470, LOC105054474, LOC105054498, LOC105054612, LOC105054624, LOC105054753, LOC105054828, LOC105054921, LOC105054954, LOC105055009,
LOC105055024, LOC105055032, LOC105055087, LOC105055156, LOC105055177, LOC105055178, LOC105055212, LOC105055240, LOC105055501, LOC105055561, LOC105055562, LOC105055597, LOC105055631, LOC105055669, LOC105055683, LOC105055684, LOC105055834, LOC105055907, LOC105055937, LOC105056014, LOC105056081, LOC105056257, LOC105056266, LOC105056305, LOC105056412,
LOC105056438, LOC105056488, LOC105056501, LOC105056569, LOC105056573, LOC105056628, LOC105056660, LOC105056682, LOC105056732, LOC105056739, LOC105056780, LOC105056782, LOC105056914, LOC105056915, LOC105056980, LOC105057023, LOC105057070, LOC105057132, LOC105057160, LOC105057268, LOC105057281, LOC105057298, LOC105057303, LOC105057328, LOC105057352,
LOC105057411, LOC105057439, LOC105057501, LOC105057540, LOC105057570, LOC105057632, LOC105057652, LOC105057775, LOC105057778, LOC105057793, LOC105057817, LOC105057825, LOC105057853, LOC105057854, LOC105057855, LOC105057917, LOC105057925, LOC105058061, LOC105058076, LOC105058128, LOC105058214, LOC105058247, LOC105058335, LOC105058494, LOC105058519,
LOC105058526, LOC105058549, LOC105058589, LOC105058613, LOC105058630, LOC105058689, LOC105058701, LOC105058744, LOC105058769, LOC105058789, LOC105058829, LOC105058882, LOC105058983, LOC105058985, LOC105059049, LOC105059114, LOC105059139, LOC105059144, LOC105059168, LOC105059254, LOC105059294, LOC105059305, LOC105059461, LOC105059503, LOC105059519,
LOC105059539, LOC105059613, LOC105059671, LOC105059698, LOC105059700, LOC105059706, LOC105059776, LOC105059851, LOC105059884, LOC105059955, LOC105059986, LOC105059997, LOC105060023, LOC105060184, LOC105060189, LOC105060235, LOC105060342, LOC105060389, LOC105060434, LOC105060503, LOC105060557, LOC105060615, LOC105060680, LOC105060695, LOC105060704,
LOC105060732, LOC105060737, LOC105060896, LOC105060921, LOC105061073, LOC105061077, LOC105061086, LOC105061098, LOC105061168, LOC105061174, LOC105061277, LOC105061302, LOC105061404, LOC105061473, LOC105061509, LOC105061536, LOC105061547, ndhB, petB, psbH, psbN, psbT, TRNAA-AGC, TRNAG-GCC, TRNAK-CUU,
TRNAK-UUU, TRNAL-CAA, TRNAL-UAG, TRNAR-CCU, TRNAR-UCU, TRNAS-AGA, TRNAV-AAC, trnE-UUC, trnN-GUU, ycf1

Regulon: LOC105037074 targets
